Organism: Brevirhabdus pacifica. Proteins placed by automatic annotation (unreviewed entries).

Member: UDP-glucose 4-epimerase (EC 5.1.3.2). Genes: BV394_09245 (A0A1U7DIP9)
  UDP-alpha-D-glucose = UDP-alpha-D-galactose [RHEA:22168]

Pathway: galactose metabolism (carbohydrate metabolism) in Brevirhabdus pacifica.
